Organism: Ligilactobacillus salivarius UCC118. Proteins placed by automatic annotation (unreviewed entries).

Sub-pathway: D-fructose 6-phosphate from N-acetylneuraminate
Step 1 of 5: N-acetylneuraminate lyase (EC 4.1.3.3). Genes: nanA (LSL_1938, Q1WQV6)
  aceneuramate = aldehydo-N-acetyl-D-mannosamine + pyruvate [RHEA:23296]
Step 3 of 5: N-acylglucosamine-6-phosphate 2-epimerase (EC 5.1.3.9). Genes: nanE (LSL_1939, Q1WQV5)
  an N-acyl-D-glucosamine 6-phosphate = an N-acyl-D-mannosamine 6-phosphate [RHEA:23932]

Pathway: N-acetylneuraminate degradation (amino-sugar metabolism) in Ligilactobacillus salivarius UCC118.
